Organism: Eleutherodactylus coqui. Proteins placed by automatic annotation (unreviewed entries).

Member: trimethyllysine dioxygenase (EC 1.14.11.8). Genes: GDO78_013354 (A0A8J6EY87)
  N(6),N(6),N(6)-trimethyl-L-lysine + 2-oxoglutarate + O2 = (3S)-3-hydroxy-N(6),N(6),N(6)-trimethyl-L-lysine + succinate + CO2 [RHEA:14181]
Member: gamma-butyrobetaine dioxygenase (EC 1.14.11.1). Genes: GDO78_003910 (A0A8J6K1V9)
  4-(trimethylamino)butanoate + 2-oxoglutarate + O2 = carnitine + succinate + CO2 [RHEA:24028]
Other members. Genes: GDO78_013354 (A0A8J6K3X1)

Pathway: carnitine biosynthesis (amine and polyamine biosynthesis) in Eleutherodactylus coqui.
